# Cysteine and methionine metabolism - Flavobacterium nackdongense
KEGG pathway fnk00270
Organism: Flavobacterium nackdongense (Prokaryotes > Bacteria > Bacteroidota > Flavobacterium)
Derived from the reference map by orthology, which does not show that the pathway is active here.
Class: Metabolism > Amino acid metabolism

Cysteine and methionine are sulfur-containing amino acids. Cysteine is synthesized from serine through different pathways in different organism groups. In bacteria and plants, cysteine is converted from serine (via acetylserine) by transfer of hydrogen sulfide. In animals, methionine-derived homocysteine is used as sulfur source and its condensation product with serine (cystathionine) is converted to cysteine. Cysteine is metabolized to pyruvate in multiple routes. Methionine is an essential amino acid, which animals cannot synthesize. In bacteria and plants, methionine is synthesized from aspartate. S-Adenosylmethionine (SAM), synthesized from methionine and ATP, is a methyl group donor in many important transfer reactions including DNA methylation for regulation of gene expression. SAM may also be used to regenerate methionine in the methionine salvage pathway.

Methionine degradation (module M00035, complete in this genome):
1) L-Methionine => S-Adenosyl-L-methionine. Orthophosphate + Diphosphate + S-Adenosyl-L-methionine <=> ATP + L-Methionine + H2O (R00177, EC 2.5.1.6). Catalysed by S-adenosylmethionine synthetase: E1750_12985.
2) S-Adenosyl-L-methionine => S-Adenosyl-L-homocysteine. S-Adenosyl-L-methionine + DNA cytosine <=> S-Adenosyl-L-homocysteine + 5-Methylcytosine in DNA (R04858, EC 2.1.1.37). Catalysed by DNA (cytosine-5)-methyltransferase 1: dcm (E1750_01985), E1750_04880, dcm (E1750_11320).
3) S-Adenosyl-L-homocysteine => L-Homocysteine. S-Adenosyl-L-homocysteine + H2O <=> Adenosine + L-Homocysteine (R00192, EC 3.13.2.1). Catalysed by adenosylhomocysteinase: E1750_09185.
4) L-Serine + L-Homocysteine => L-Cystathionine. L-Serine + L-Homocysteine <=> L-Cystathionine + H2O (R01290, EC 4.2.1.22). Catalysed by cystathionine beta-synthase: E1750_04910.

Cysteine biosynthesis, serine => cysteine (module M00021, complete in this genome):
1) L-Serine <=> O-Acetyl-L-serine. L-Serine + Acetyl-CoA <=> O-Acetyl-L-serine + CoA (R00586, EC 2.3.1.30). Catalysed by serine O-acetyltransferase: E1750_05080.
2) O-Acetyl-L-serine + Hydrogen sulfide => L-Cysteine. O-Acetyl-L-serine + Hydrogen sulfide <=> L-Cysteine + Acetate (R00897, EC 2.5.1.47). Catalysed by cysteine synthase: cysK (E1750_09220).

Methionine biosynthesis, aspartate => homoserine => methionine (module M00017, partly present):
1) L-Aspartate => 4-Phospho-L-aspartate. ATP + L-Aspartate <=> ADP + 4-Phospho-L-aspartate (R00480, EC 2.7.2.4). Catalysed by aspartate kinase: E1750_12790; bifunctional aspartokinase / homoserine dehydrogenase 1: thrA (E1750_04845), thrA (E1750_13000).
2) 4-Phospho-L-aspartate => L-Aspartate 4-semialdehyde. L-Aspartate 4-semialdehyde + Orthophosphate + NADP+ <=> 4-Phospho-L-aspartate + NADPH + H+ (R02291, EC 1.2.1.11). Catalysed by aspartate-semialdehyde dehydrogenase: E1750_12010.
3) L-Aspartate 4-semialdehyde <=> L-Homoserine. L-Homoserine + NAD+ <=> L-Aspartate 4-semialdehyde + NADH + H+ (R01773, EC 1.1.1.3). Catalysed by bifunctional aspartokinase / homoserine dehydrogenase 1: thrA. Alternatively: L-Homoserine + NADP+ <=> L-Aspartate 4-semialdehyde + NADPH + H+ (R01775, EC 1.1.1.3). Catalysed by bifunctional aspartokinase / homoserine dehydrogenase 1: thrA.
4) L-Homoserine <=> O-Succinyl-L-homoserine. Reaction R01777. No gene is listed for this step.
5) O-Succinyl-L-homoserine => L-Cystathionine. Reaction R03260. No gene is listed for this step.
6) From the product of step 3: L-Homoserine => O-Phospho-L-homoserine. ATP + L-Homoserine <=> ADP + O-Phospho-L-homoserine (R01771, EC 2.7.1.39). Catalysed by homoserine kinase: E1750_04850.
7) O-Phospho-L-homoserine => L-Cystathionine. Reaction R13363. No gene is listed for this step.
8) L-Cystathionine => L-Homocysteine. Reaction R01286. No gene is listed for this step.
9) L-Homocysteine => L-Methionine. 5-Methyltetrahydrofolate + L-Homocysteine <=> Tetrahydrofolate + L-Methionine (R00946, EC 2.1.1.13). Catalysed by 5-methyltetrahydrofolate--homocysteine methyltransferase: E1750_13065, metH (E1750_13080).

Further reactions:
S-Adenosylmethioninamine => 5'-Methylthioadenosine. S-Adenosylmethioninamine + Putrescine <=> 5'-Methylthioadenosine + Spermidine (R01920, EC 2.5.1.16). Catalysed by spermidine synthase: E1750_00370.
5'-Methylthioadenosine => 5-Methylthio-D-ribose. 5'-Methylthioadenosine + H2O <=> Adenine + 5-Methylthio-D-ribose (R01401, EC 3.2.2.9). Catalysed by adenosylhomocysteine nucleosidase: E1750_16705.
S-Adenosyl-L-homocysteine => S-Ribosyl-L-homocysteine. S-Adenosyl-L-homocysteine + H2O <=> S-Ribosyl-L-homocysteine + Adenine (R00194, EC 3.2.2.9). Catalysed by adenosylhomocysteine nucleosidase: E1750_16705.
L-Methionine => Methanethiol. L-Methionine + H2O <=> Methanethiol + Ammonia + 2-Oxobutanoate (R00654, EC 4.4.1.11). Catalysed by methionine-gamma-lyase: E1750_00455.
Methanethiol => L-Methionine. O-Acetyl-L-homoserine + Methanethiol <=> L-Methionine + Acetate (R00651, EC 2.5.1.49). Catalysed by O-acetylhomoserine (thiol)-lyase: E1750_12990.
O-Acetyl-L-homoserine => L-Homocysteine. O-Acetyl-L-homoserine + Hydrogen sulfide <=> L-Homocysteine + Acetate (R01287, EC 2.5.1.49). Catalysed by O-acetylhomoserine (thiol)-lyase: E1750_12990.
O-Acetyl-L-homoserine => L-Homocysteine. O-Acetyl-L-homoserine + Thiosulfate + Thioredoxin + H+ <=> L-Homocysteine + Sulfite + Thioredoxin disulfide + Acetate (R02026). Catalysed by O-acetylhomoserine (thiol)-lyase: E1750_12990.
2-Oxobutanoate <=> (S)-2-Aminobutanoate. (S)-2-Aminobutanoate + 2-Oxoglutarate <=> 2-Oxobutanoate + L-Glutamate (R10991, EC 2.6.1.42). Catalysed by branched-chain amino acid aminotransferase: E1750_03600, E1750_14850.
O-Succinyl-L-homoserine => L-Homocysteine. O-Succinyl-L-homoserine + Hydrogen sulfide <=> L-Homocysteine + Succinate (R01288, EC 2.5.1.-). Catalysed by O-succinylhomoserine sulfhydrylase: E1750_13015.
3-Sulfino-L-alanine => 3-Sulfinylpyruvate. 3-Sulfino-L-alanine + 2-Oxoglutarate <=> 3-Sulfinylpyruvate + L-Glutamate (R02619, EC 2.6.1.1). Catalysed by aspartate aminotransferase: E1750_13165, E1750_15200.
L-Cysteine <=> Mercaptopyruvate. L-Cysteine + 2-Oxoglutarate <=> Mercaptopyruvate + Glutamate (R00896, EC 2.6.1.1). Catalysed by aspartate aminotransferase: E1750_13165, E1750_15200.
L-Cysteate <=> 3-Sulfopyruvate. L-Cysteate + 2-Oxoglutarate <=> 3-Sulfopyruvate + L-Glutamate (R02433, EC 2.6.1.1). Catalysed by aspartate aminotransferase: E1750_13165, E1750_15200.
L-Serine => Dehydroalanine. L-Serine <=> Dehydroalanine + H2O (R00590, EC 4.3.1.17). Catalysed by L-serine dehydratase: E1750_02655.
O-Phospho-L-serine <=> 3-Phosphonooxypyruvate. O-Phospho-L-serine + 2-Oxoglutarate <=> 3-Phosphonooxypyruvate + L-Glutamate (R04173, EC 2.6.1.52). Catalysed by phosphoserine aminotransferase: serC (E1750_05265).
3-Phosphonooxypyruvate <=> 3-Phospho-D-glycerate. 3-Phospho-D-glycerate + NAD+ <=> 3-Phosphonooxypyruvate + NADH + H+ (R01513, EC 1.1.1.95). Catalysed by D-3-phosphoglycerate dehydrogenase / 2-oxoglutarate reductase: E1750_05270.
O-Phospho-L-serine => L-Cysteine. O-Phospho-L-serine + Hydrogen sulfide <=> L-Cysteine + Orthophosphate (R07274, EC 2.5.1.47). Catalysed by cysteine synthase: cysK.
O-Acetyl-L-serine => S-Sulfo-L-cysteine. O-Acetyl-L-serine + Thiosulfate <=> S-Sulfo-L-cysteine + Acetate (R03132, EC 2.5.1.144). Catalysed by S-sulfo-L-cysteine synthase (O-acetyl-L-serine-dependent): cysM (E1750_05085).
L-Methionine S-oxide => L-Methionine. L-Methionine + Thioredoxin disulfide + H2O <=> L-Methionine S-oxide + Thioredoxin (R02025, EC 1.8.4.14). Catalysed by L-methionine (R)-S-oxide reductase: E1750_08035.
(2R)-3-Sulfolactate <=> 3-Sulfopyruvate. (2R)-3-Sulfolactate + NAD+ <=> 3-Sulfopyruvate + NADH + H+ (R07136, EC 1.1.1.37). Catalysed by malate dehydrogenase: mdh (E1750_15165).

Modules complete in this genome:
Cysteine biosynthesis, serine => cysteine (M00021)
Methionine degradation (M00035)
